DTMP biosynthesis via salvage pathway in Modicisalibacter ilicicola DSM 19980

Class: Pyrimidine metabolism. Proteins placed by automatic annotation (unreviewed entries).

Sub-pathway: dTMP from thymine
Step 1 of 2: thymidine phosphorylase (EC 2.4.2.4); pyrimidine-nucleoside phosphorylase (EC 2.4.2.2). Genes: deoA (SAMN02745148_00157, A0A1M4SLM5)
  thymidine + phosphate = 2-deoxy-alpha-D-ribose 1-phosphate + thymine [RHEA:16037]
